Pathway: Methane metabolism - Vibrio iocasae
KEGG pathway vic00680
Organism: Vibrio iocasae (Prokaryotes > Bacteria > other Gammaproteobacteria > Vibrio)
Genes are placed on KEGG's reference pathway by orthology. The organism may not use every step.
Only part of this genome's gene assignments is listed here.
Class: Metabolism > Energy metabolism

## Serine biosynthesis, glycerate-3P => serine (module M00020, partly present)
(1) 3-Phospho-D-glycerate => 3-Phosphonooxypyruvate. 3-Phospho-D-glycerate + NAD+ <=> 3-Phosphonooxypyruvate + NADH + H+ (R01513, EC 1.1.1.95). Catalysed by D-3-phosphoglycerate dehydrogenase / 2-oxoglutarate reductase: SNR28_16765.
(2) 3-Phosphonooxypyruvate => O-Phospho-L-serine. Reaction R04173.
(3) O-Phospho-L-serine => L-Serine. O-Phospho-L-serine + H2O <=> L-Serine + Orthophosphate (R00582, EC 3.1.3.3). Catalysed by phosphoserine phosphatase: serB (SNR28_22865).

## Formaldehyde assimilation, xylulose monophosphate pathway (module M00344, partly present)
(1) Formaldehyde => Glycerone. Reaction R01440.
(2) Glycerone => Glycerone phosphate. Reaction R01011.
(3) Glycerone phosphate <=> D-Fructose 1,6-bisphosphate. D-Fructose 1,6-bisphosphate <=> Glycerone phosphate + D-Glyceraldehyde 3-phosphate (R01068, EC 4.1.2.13). Catalysed by fructose-bisphosphate aldolase, class II: SNR28_07605.
(4) D-Fructose 1,6-bisphosphate => D-Fructose 6-phosphate. D-Fructose 1,6-bisphosphate + H2O <=> D-Fructose 6-phosphate + Orthophosphate (R00762, EC 3.1.3.11). Catalysed by fructose-1,6-bisphosphatase II: glpX (SNR28_25310); fructose-1,6-bisphosphatase I: fbp (SNR28_00515), fbp (SNR28_10905).

## Further reactions
2-Phospho-D-glycerate <=> Phosphoenolpyruvate. 2-Phospho-D-glycerate <=> Phosphoenolpyruvate + H2O (R00658, EC 4.2.1.11). Catalysed by enolase 1/2/3: eno (SNR28_11770).
Phosphoenolpyruvate => Oxaloacetate. Orthophosphate + Oxaloacetate <=> H2O + Phosphoenolpyruvate + CO2 (R00345, EC 4.1.1.31). Catalysed by phosphoenolpyruvate carboxylase: ppc (SNR28_10480).
Oxaloacetate => (S)-Malate. (S)-Malate + NAD+ <=> Oxaloacetate + NADH + H+ (R00342, EC 1.1.1.37). Catalysed by malate dehydrogenase: mdh (SNR28_11025).
Acetyl phosphate <=> Acetyl-CoA. Acetyl-CoA + Orthophosphate <=> CoA + Acetyl phosphate (R00230, EC 2.3.1.8). Catalysed by phosphate acetyltransferase: pta (SNR28_14355).
Acetate <=> Acetyl-CoA. ATP + Acetate + CoA <=> AMP + Diphosphate + Acetyl-CoA (R00235, EC 6.2.1.1). Catalysed by acetyl-CoA synthetase: acs (SNR28_25425).
(2R)-3-Sulfolactate => 3-Sulfopyruvate. (2R)-3-Sulfolactate + NAD+ <=> 3-Sulfopyruvate + NADH + H+ (R07136, EC 1.1.1.37). Catalysed by malate dehydrogenase: mdh.
D-Fructose 6-phosphate => D-Fructose 1,6-bisphosphate. ATP + D-Fructose 6-phosphate <=> ADP + D-Fructose 1,6-bisphosphate (R00756, EC 2.7.1.11). Catalysed by 6-phosphofructokinase 1: pfkA (SNR28_25335).
2-Phospho-D-glycerate <=> 3-Phospho-D-glycerate (R01518, EC 5.4.2.12). Catalysed by 2,3-bisphosphoglycerate-independent phosphoglycerate mutase: gpmM (SNR28_25250).
S-Formylglutathione => Formate. S-Formylglutathione + H2O <=> Formate + Glutathione (R00527, EC 3.1.2.12). Catalysed by S-formylglutathione hydrolase: fghA (SNR28_02155).

## Other genes on the map
torC (SNR28_19550): pentaheme c-type cytochrome TorC [K03532]
